Selenocysteinyl-tRNA(Sec) biosynthesis in Posidoniimonas polymericola

Class: Aminoacyl-tRNA biosynthesis. Proteins placed by automatic annotation (unreviewed entries).

Sub-pathway: L-seryl-tRNA(Sec) from L-serine and tRNA(Sec)
Step 1 of 1: serine--tRNA ligase (EC 6.1.1.11). Genes: serS (Pla123a_32860, A0A5C5YHA4)
  tRNA(Ser) + L-serine + ATP = L-seryl-tRNA(Ser) + AMP + diphosphate + H(+) [RHEA:12292]
  tRNA(Sec) + L-serine + ATP = L-seryl-tRNA(Sec) + AMP + diphosphate + H(+) [RHEA:42580]

Sub-pathway: selenocysteinyl-tRNA(Sec) from L-seryl-tRNA(Sec) (bacterial route)
Step 1 of 1: L-seryl-tRNA(Sec) selenium transferase (EC 2.9.1.1). Genes: selA (Pla123a_40150, A0A5C5YAJ0)
  L-seryl-tRNA(Sec) + selenophosphate + H(+) = L-selenocysteinyl-tRNA(Sec) + phosphate [RHEA:22728]
